Organism: Hypericibacter adhaerens. Proteins placed by automatic annotation (unreviewed entries).

Member: trehalose-phosphatase (EC 3.1.3.12). Genes: FRZ61_44840 (A0A5J6N6Z6)
  alpha,alpha-trehalose 6-phosphate + H2O = alpha,alpha-trehalose + phosphate [RHEA:23420]

Pathway: trehalose biosynthesis (glycan biosynthesis) in Hypericibacter adhaerens.
